Urea cycle in Methylobacterium mesophilicum SR1 6 6
Subsystem of AGORA2 Methylobacterium mesophilicum SR1 6 6, a genome-scale metabolic model of Methylobacterium mesophilicum SR1 6 6, version 2.01. It holds 7 reactions and 8 genes.
Reactions are grouped by the subsystem they have in other AGORA2 strains.

1. N-acetylglutamate synthase, EC 2.3.1.1
   Acetyl-CoA + L-glutamate → N-acetyl-L-glutamate(2-) + CoA + H+  (cytoplasm)
   Genes: 908290.3.2500_19_1.peg or 908290.3.2500_19_1.peg

2. Acetylornithine deacetylase, reversible, EC 3.5.1.14, 3.5.1.16
   N(2)-acetyl-L-ornithine + H2O ⇌ Acetate + Ornithine  (cytoplasm)
   Genes: 908290.3.4073_8.peg

3. ornithine carbamoyltransferase, EC 2.1.3.3
   Carbamoyl phosphate + Ornithine ⇌ L-citrulline + H+ + phosphate  (cytoplasm)
   Genes: 908290.3.4072_21.peg

4. Ornithine Decarboxylase, EC 4.1.1.17
   H+ + Ornithine → CO2 + Putrescine  (cytoplasm)
   Genes: g.32388.CDS.13 or g.32388.CDS.5635 or g.32388.CDS.2461

5. N-acetyl-g-glutamyl-phosphate reductase, EC 1.2.1.38
   2-acetamido-5-oxopentanoate + NADP+ + phosphate ⇌ N-acetyl-L-gamma-glutamyl phosphate(3-) + H+ + NADPH  (cytoplasm)
   Genes: 908290.3.5777_5.peg

6. Arginase, EC 3.5.3.1
   L-arginine + H2O → Ornithine + Urea  (cytoplasm)
   Genes: g.32388.CDS.1622

7. L-Glutamate 5-Semialdehyde Dehydratase (Spontaneous)
   L-Glutamate 5-semialdehyde → 1-Pyrroline-5-carboxylate + H2O + H+  (cytoplasm)

Genes: 908290.3.2500_19_1.peg, 908290.3.4073_8.peg, 908290.3.5777_5.peg, g.32388.CDS.1622, 908290.3.4072_21.peg, g.32388.CDS.13, g.32388.CDS.5635, g.32388.CDS.2461